Tetrahydrofolate interconversion in Thiomicrorhabdus xiamenensis

Class: One-carbon metabolism. Proteins placed by automatic annotation (unreviewed entries).

Member: glycine hydroxymethyltransferase (EC 2.1.2.1). Genes: glyA (HQN79_07520, A0A7D4T0U6)
  (6R)-5,10-methylene-5,6,7,8-tetrahydrofolate + glycine + H2O = (6S)-5,6,7,8-tetrahydrofolate + L-serine [RHEA:15481]
Member: methylenetetrahydrofolate reductase (NADH) (EC 1.5.1.54); methylenetetrahydrofolate reductase [NAD(P)H] (EC 1.5.1.20). Genes: metF (HQN79_02465, A0A7D4P3X4)
  (6S)-5-methyl-5,6,7,8-tetrahydrofolate + NAD(+) = (6R)-5,10-methylene-5,6,7,8-tetrahydrofolate + NADH + H(+) [RHEA:19821]
Member: formate--tetrahydrofolate ligase (EC 6.3.4.3). Genes: fhs (HQN79_03740, A0A7D4SIJ5)
  (6S)-5,6,7,8-tetrahydrofolate + formate + ATP = (6R)-10-formyltetrahydrofolate + ADP + phosphate [RHEA:20221]
Member: methenyltetrahydrofolate cyclohydrolase (EC 3.5.4.9); methylenetetrahydrofolate dehydrogenase (NADP(+)) (EC 1.5.1.5). Genes: folD (HQN79_11480, A0A7D4NS49), folD (HQN79_07930, A0A7D4T0Y1)
  (6R)-5,10-methenyltetrahydrofolate + H2O = (6R)-10-formyltetrahydrofolate + H(+) [RHEA:23700]
  (6R)-5,10-methylene-5,6,7,8-tetrahydrofolate + NADP(+) = (6R)-5,10-methenyltetrahydrofolate + NADPH [RHEA:22812]
